Oxidative phosphorylation - Scyliorhinus torazame (cloudy catshark)
KEGG pathway stoz00190
Organism: Scyliorhinus torazame (cloudy catshark) (Eukaryotes > Animals > other Vertebrates > Cartilaginous fishes)
Genes are placed on KEGG's reference pathway by orthology. The organism may not use every step.
Only part of this genome's gene assignments is listed here.
Class: Metabolism > Energy metabolism

## Reactions
Succinate + Quinone => Fumarate + Hydroquinone. Quinone + Succinate <=> Hydroquinone + Fumarate (R02164, EC 1.3.5.1). Catalysed by succinate dehydrogenase (ubiquinone) flavoprotein subunit: sdha (140385318); succinate dehydrogenase (ubiquinone) iron-sulfur subunit: sdhb (140392752).
Ubiquinone + NADH + H+ => Ubiquinol + NAD+. Ubiquinone + NADH + H+ + 4 H+ <=> Ubiquinol + NAD+ + 4 H+ (R11945, EC 7.1.1.2). Catalysed by NADH dehydrogenase (ubiquinone) Fe-S protein 1: ndufs1 (140395309); NADH dehydrogenase (ubiquinone) Fe-S protein 8: 140394534.
Ubiquinone + Succinate <=> Ubiquinol + Fumarate (R13223, EC 1.3.5.1). Catalysed by succinate dehydrogenase (ubiquinone) flavoprotein subunit: sdha; succinate dehydrogenase (ubiquinone) iron-sulfur subunit: sdhb.

## Other genes on the map
uqcr10 (140408615): ubiquinol-cytochrome c reductase subunit 9 [K00419]
140386485: H+/K+-exchanging ATPase subunit alpha [K01542; EC 7.2.2.19]
140404051: F-type H+-transporting ATPase subunit f [K02130]
atp5f1a (140409214): F-type H+-transporting ATPase subunit alpha [K02132]
140389286: ATP synthase subunit beta, mitochondrial-like [K02133; EC 7.1.2.2]
atp5f1d (140394901): F-type H+-transporting ATPase subunit delta [K02134]
atp5f1e (140394853): F-type H+-transporting ATPase subunit epsilon [K02135]
atp5f1c (140387844): F-type H+-transporting ATPase subunit gamma [K02136]
atp6v1h (140385530): V-type H+-transporting ATPase subunit H [K02144]
atp6v1ab (140391500): V-type H+-transporting ATPase subunit A [K02145; EC 7.1.2.2]
140410310: V-type H+-transporting ATPase subunit A [K02145; EC 7.1.2.2]
atp6v0d1 (140430706): V-type H+-transporting ATPase subunit d [K02146]
140393227: V-type proton ATPase subunit B, brain isoform [K02147]
atp6v1c1a (140385190): V-type H+-transporting ATPase subunit C [K02148]
atp6v1d (140396528): V-type H+-transporting ATPase subunit D [K02149]
140396577: V-type H+-transporting ATPase subunit E [K02150]
atp6v1f (140387923): V-type H+-transporting ATPase subunit F [K02151]
atp6v0e2 (140393307): V-type H+-transporting ATPase subunit e [K02153]
atp6v0e1 (140426859): V-type H+-transporting ATPase subunit e [K02153]
140404394: cytochrome c oxidase subunit 5a [K02264]
atp6v0b (140426240): V-type H+-transporting ATPase 21kDa proteolipid subunit [K03661]
ndufa8 (140399145): NADH dehydrogenase (ubiquinone) 1 alpha subcomplex subunit 8 [K03952]
ndufb2 (140396276): NADH dehydrogenase (ubiquinone) 1 beta subcomplex subunit 2 [K03958]
ndufb8 (140403652): NADH dehydrogenase (ubiquinone) 1 beta subcomplex subunit 8 [K03964]
ndufb9 (140385164): NADH dehydrogenase (ubiquinone) 1 beta subcomplex subunit 9 [K03965]
140407796: cytochrome c-like [K08738]
ndufa13 (140395004): NADH dehydrogenase (ubiquinone) 1 alpha subcomplex subunit 13 [K11353]
